One subsystem of Gut microbiome atlas model msp_1993, a genome-scale metabolic model of unclassified Clostridiales 5 (metagenomic species pangenome msp_1993): 10 reactions.
The model file names no subsystems; reactions are grouped by the subsystem or pathway that their identifiers have in BiGG, VMH, KEGG or MetaCyc, so a group may be only a fragment of its pathway.

reaction | equation | compartment | EC | gene rule | PMID
GTP 7,8-8,9-dihydrolase (pyrophosphate-forming) | 3 H2O + GTP → PPi + Formate + H+ + 2,5-Diamino-6-(5'-phosphoribosylamino)-4-pyrimidineone | cytosol | 3.5.4.25 | - | -
2,5-Diamino-6-hydroxy-4-(5-phosphoribosylamino)-pyrimidine | H2O + H+ + 2,5-Diamino-6-(5'-phosphoribosylamino)-4-pyrimidineone → NH3 + 5-Amino-6--5-phosphoribosylaminouracil | cytosol | 3.5.4.26 | - | -
5-amino-6-(5-phosphoribitylamino)uracil:NADP+ 1'-oxidoreductase | NADPH + H+ + 5-Amino-6--5-phosphoribosylaminouracil → NADP + 5-Amino-6--5-phosphoribitylaminouracil | cytosol | 1.1.1.193 | - | -
pyrimidine phosphatase | H2O + 5-Amino-6--5-phosphoribitylaminouracil → Phosphate + H+ + 4--1-D-Ribitylamino-5-aminouracil | cytosol | 3.1.3.- | - | -
6,7-Dimethyl-8-(1-D-ribityl)lumazine:6,7-dimethyl-8-(1-D-ribityl) | 4--1-D-Ribitylamino-5-aminouracil + 3-4-dihydroxy-2-butanone4-phosphate ⇌ 2 H2O + Phosphate + H+ + 6-7-Dimethyl-8--1-D-ribityllumazine | cytosol | 2.5.1.9 | - | -
6,7-Dimethyl-8-(1-D-ribityl)lumazine:6,7-dimethyl-8-(1-D-ribityl) | 2 6-7-Dimethyl-8--1-D-ribityllumazine → Riboflavin + 4--1-D-Ribitylamino-5-aminouracil | cytosol | 2.5.1.9 | - | -
ATP:riboflavin 5'-phosphotransferase | ATP + Riboflavin → ADP + FMN | cytosol | 2.7.1.26 | - | -
ATP:FMN adenylyltransferase | ATP + FMN → PPi + FAD | cytosol | 2.7.7.2 | - | -
Riboflavin-5-phosphate phosphohydrolase (acid optimum) | H2O + FMN → Phosphate + H+ + Riboflavin | cytosol | 3.1.3.2 | - | -
3,4-Dihydroxy-2-butanone 4-phosphate synthase | D-Ribulose5-phosphate → Formate + H+ + 3-4-dihydroxy-2-butanone4-phosphate | cytosol | 4.1.99.12 | - | -

Subsystem: Riboflavin metabolism